Organism: Mus musculus (translated from human by orthology)

Regulation collected from pathway and interaction resources:
1. Binding partners, no direction known: Krt27 [HuRI, IntAct; PMID 32296183]

Target: Aard
Identifier: Q811W1
Protein name: Alanine- and arginine-rich domain-containing protein